A KEGG organism pathway
Organism: Chloracidobacterium sp. MS 40/45 (Prokaryotes > Bacteria > Acidobacteriota > Chloracidobacterium)
Genes are placed on KEGG's reference pathway by orthology. The organism may not use every step.

Reaction sequence 1:
1) L-Glutamate => L-Glutamyl 5-phosphate. ATP + L-Glutamate <=> ADP + L-Glutamyl 5-phosphate (R00239, EC 2.7.2.11). Catalysed by glutamate 5-kinase: proB (J8C02_13210).
2) L-Glutamyl 5-phosphate => L-Glutamate 5-semialdehyde. L-Glutamate 5-semialdehyde + Orthophosphate + NADP+ <=> L-Glutamyl 5-phosphate + NADPH + H+ (R03313, EC 1.2.1.41). Catalysed by glutamate-5-semialdehyde dehydrogenase: J8C02_11405.
3) L-Glutamate 5-semialdehyde <=> (S)-1-Pyrroline-5-carboxylate. L-Glutamate 5-semialdehyde <=> (S)-1-Pyrroline-5-carboxylate + H2O (R03314). Non-enzymatic.
4) (S)-1-Pyrroline-5-carboxylate <=> L-Proline. L-Proline + NADP+ <=> (S)-1-Pyrroline-5-carboxylate + NADPH + H+ (R01251, EC 1.5.1.2). Catalysed by pyrroline-5-carboxylate reductase: proC (J8C02_14910).

Further reactions:
- L-Arginine => Agmatine. L-Arginine <=> Agmatine + CO2 (R00566, EC 4.1.1.19). Catalysed by arginine decarboxylase: speA (J8C02_10220).
- N4-Acetylaminobutanal => 4-Acetamidobutanoate. N4-Acetylaminobutanal + NAD+ + H2O <=> 4-Acetamidobutanoate + NADH + H+ (R05050, EC 1.2.1.3). Catalysed by aldehyde dehydrogenase (NAD+): J8C02_13940.
- gamma-L-Glutamylputrescine => gamma-Glutamyl-gamma-aminobutyraldehyde. gamma-L-Glutamylputrescine + H2O + Oxygen <=> gamma-Glutamyl-gamma-aminobutyraldehyde + Ammonia + Hydrogen peroxide (R07415, EC 1.4.3.-). Catalysed by gamma-glutamylputrescine oxidase: J8C02_07395.
- (S)-1-Pyrroline-5-carboxylate <=> L-Proline. L-Proline + NAD+ <=> (S)-1-Pyrroline-5-carboxylate + NADH + H+ (R01248, EC 1.5.1.2). Catalysed by pyrroline-5-carboxylate reductase: proC.
- L-Arginine => L-Ornithine. L-Arginine + H2O <=> L-Ornithine + Urea (R00551, EC 3.5.3.1). Catalysed by arginase: rocF (J8C02_03265).
- Agmatine => N-Carbamoylputrescine. Agmatine + H2O <=> N-Carbamoylputrescine + Ammonia (R01416, EC 3.5.3.12). Catalysed by agmatine deiminase: J8C02_11390.
- N-Carbamoylputrescine => Putrescine. N-Carbamoylputrescine + H2O <=> Putrescine + CO2 + Ammonia (R01152, EC 3.5.1.53). Catalysed by N-carbamoylputrescine amidase: J8C02_11380.
- 4-Aminobutyraldehyde => 4-Aminobutanoate. 4-Aminobutyraldehyde + NADP+ + H2O <=> 4-Aminobutanoate + NADPH + H+ (R01986, EC 1.2.1.3). Catalysed by aldehyde dehydrogenase (NAD+): J8C02_13940.
- 4-Aminobutyraldehyde => 4-Aminobutanoate. 4-Aminobutyraldehyde + NAD+ + H2O <=> 4-Aminobutanoate + NADH + H+ (R02549, EC 1.2.1.3). Catalysed by aldehyde dehydrogenase (NAD+): J8C02_13940.
- L-1-Pyrroline-3-hydroxy-5-carboxylate => Hydroxyproline. Hydroxyproline + NAD+ <=> L-1-Pyrroline-3-hydroxy-5-carboxylate + NADH + H+ (R03291, EC 1.5.1.2). Catalysed by pyrroline-5-carboxylate reductase: proC.
- L-1-Pyrroline-3-hydroxy-5-carboxylate => Hydroxyproline. Hydroxyproline + NADP+ <=> L-1-Pyrroline-3-hydroxy-5-carboxylate + NADPH + H+ (R03293, EC 1.5.1.2). Catalysed by pyrroline-5-carboxylate reductase: proC.
- L-erythro-4-Hydroxyglutamate => (4R)-4-Hydroxy-2-oxoglutarate. L-erythro-4-Hydroxyglutamate + 2-Oxoglutarate <=> (4R)-4-Hydroxy-2-oxoglutarate + L-Glutamate (R05052, EC 2.6.1.1). Catalysed by aspartate aminotransferase: J8C02_10505, J8C02_10630.
- D-Proline => 5-Aminopentanoate. 5-Aminopentanoate <=> D-Proline (R02825, EC 1.21.4.1). Catalysed by D-proline reductase (dithiol) PrdB: J8C02_13015.
- D-Proline => 1-Pyrroline-2-carboxylate. D-Proline + Oxygen <=> 1-Pyrroline-2-carboxylate + Hydrogen peroxide (R02894, EC 1.4.3.3). Catalysed by D-amino-acid oxidase: J8C02_07030.
- Peptide => L-Proline. Peptide + H2O <=> L-Proline + Peptide (R00135, EC 3.4.11.5). Catalysed by proline iminopeptidase: pip (J8C02_02550).

Name of this pathway: Arginine and proline metabolism - Chloracidobacterium sp. MS 40/45
KEGG pathway chlo00330
Class: Metabolism > Amino acid metabolism

Modules complete in this genome:
- Proline biosynthesis, glutamate => proline (M00015)
